L-methionine biosynthesis via de novo pathway in Nesterenkonia sedimenti

Class: Amino-acid biosynthesis. Proteins placed by automatic annotation (unreviewed entries).

Sub-pathway: L-homoserine from L-aspartate
Step 1 of 3: aspartate kinase (EC 2.7.2.4). Genes: HGQ17_04210 (A0A7X8YDB5)
  L-aspartate + ATP = 4-phospho-L-aspartate + ADP [RHEA:23776]
Step 3 of 3: homoserine dehydrogenase (EC 1.1.1.3). Genes: HGQ17_00505 (A0A7X8TGY2), HGQ17_06370 (A0A7X8TJC0)
  L-homoserine + NAD(+) = L-aspartate 4-semialdehyde + NADH + H(+) [RHEA:15757]
  L-homoserine + NADP(+) = L-aspartate 4-semialdehyde + NADPH + H(+) [RHEA:15761]

Sub-pathway: O-acetyl-L-homoserine from L-homoserine
Step 1 of 1: homoserine O-acetyltransferase (EC 2.3.1.31). Genes: metXA (HGQ17_05725, A0A7X8TJ38)
  L-homoserine + acetyl-CoA = O-acetyl-L-homoserine + CoA [RHEA:13701]
